Glycerophospholipid metabolism in Mycobacterium bacteremicum DSM 45578
Subsystem of EMBL GEMs Mycobacterium bacteremicum DSM 45578, a genome-scale metabolic model of Mycobacterium bacteremicum DSM 45578. It holds 79 reactions and 19 genes.
The model file names no subsystems; reactions are grouped by the subsystem or pathway that their identifiers have in BiGG, VMH, KEGG or MetaCyc, so a group may be only a fragment of its pathway.

1. 2-acyl-glycerophospho-ethanolamine acyltransferase (n-C12:0) (2AGPEAT120)
   2-Acyl-sn-glycero-3-phosphoethanolamine (n-C12:0) + ATP + Dodecanoate (n-C12:0) -> AMP + Phosphatidylethanolamine (didodecanoyl, n-C12:0) + Diphosphate  (cytosol)
   Genes: WP_083056038.1

2. 2-acyl-glycerophospho-glycerol acyltransferase (n-C12:0) (2AGPGAT120)
   2-Acyl-sn-glycero-3-phosphoglycerol (n-C12:0) + ATP + Dodecanoate (n-C12:0) -> AMP + Phosphatidylglycerol (didodecanoyl, n-C12:0) + Diphosphate  (cytosol)
   Genes: WP_083056038.1

3. Aldose reductase (acetol) (ALR4x)
   Acetol + H+ + NADH -> (R)-Propane-1,2-diol + NAD+  (cytosol)

4. Diacylglycerol kinase (n-C16:0) (DAGK160), EC 2.7.1.107
   1,2-Diacyl-sn-glycerol (dihexadecanoyl, n-C16:0) + ATP -> ADP + H+ + 1,2-dihexadecanoyl-sn-glycerol 3-phosphate  (cytosol)
   Genes: WP_083061853.1

5. CDP-diacylglycerol synthetase (n-C16:0) (DASYN160), EC 2.7.7.41
   CTP + H+ + 1,2-dihexadecanoyl-sn-glycerol 3-phosphate -> CDP-1,2-dihexadecanoylglycerol + Diphosphate  (cytosol)
   Genes: WP_083059621.1 or WP_083060838.1

6. CDPPT160
   CDP-1,2-dihexadecanoylglycerol + Myo-Inositol -> CMP + H+ + Phosphatidyl 1D myo inositol  (cytosol)
   Genes: WP_083060137.1

7. Phosphatidylserine syntase (n-C16:0) (PSSA160), EC 2.7.8.8
   CDP-1,2-dihexadecanoylglycerol + L-Serine -> CMP + H+ + Phosphatidylserine (dihexadecanoyl, n-C16:0)  (cytosol)
   Genes: WP_083060306.1

8. Phosphatidylserine decarboxylase (n-C16:0) (PSD160), EC 4.1.1.65
   H+ + Phosphatidylserine (dihexadecanoyl, n-C16:0) -> CO2 + Phosphatidylethanolamine (dihexadecanoyl, n-C16:0)  (cytosol)
   Genes: WP_083060307.1

9. Lysophospholipase L2 (2-acylglycerophosphotidate, n-C14:0) (LPLIPAL2A140), EC 3.1.1.5
   2-tetradecanoyl-sn-glycerol 3-phosphate + H2O -> Glycerol 3-phosphate + 2 H+ + Tetradecanoate (n-C14:0)  (cytosol)

10. Glycerol-3-phosphate acyltransferase (C12:0) (G3PAT120), EC 2.3.1.15
   Dodecanoyl-ACP (n-C12:0ACP) + Glycerol 3-phosphate -> 1-dodecanoyl-sn-glycerol 3-phosphate + Acyl carrier protein  (cytosol)

11. 1-tetradecanoyl-sn-glycerol 3-phosphate O-acyltransferase (n-C12:0) (AGPAT120), EC 2.3.1.51
   1-dodecanoyl-sn-glycerol 3-phosphate + Dodecanoyl-ACP (n-C12:0ACP) -> Acyl carrier protein + 1,2-didodecanoyl-sn-glycerol 3-phosphate  (cytosol)
   Genes: WP_083056777.1

12. CDP-diacylglycerol synthetase (n-C12:0) (DASYN120), EC 2.7.7.41
   CTP + H+ + 1,2-didodecanoyl-sn-glycerol 3-phosphate -> CDP-1,2-didodecanoylglycerol + Diphosphate  (cytosol)
   Genes: WP_083059621.1

13. CDP-Diacylglycerol pyrophostatase (n-C12:0) (CDAPPA120), EC 3.6.1.26
   CDP-1,2-didodecanoylglycerol + H2O -> CMP + 2 H+ + 1,2-didodecanoyl-sn-glycerol 3-phosphate  (cytosol)

14. Glycerol-3-phosphate acyltransferase (C14:0) (G3PAT140), EC 2.3.1.15
   Glycerol 3-phosphate + Myristoyl-ACP (n-C14:0ACP) -> 1-tetradecanoyl-sn-glycerol 3-phosphate + Acyl carrier protein  (cytosol)

15. 1-tetradecanoyl-sn-glycerol 3-phosphate O-acyltransferase (n-C14:0) (AGPAT140), EC 2.3.1.51
   1-tetradecanoyl-sn-glycerol 3-phosphate + Myristoyl-ACP (n-C14:0ACP) -> Acyl carrier protein + 1,2-ditetradecanoyl-sn-glycerol 3-phosphate  (cytosol)
   Genes: WP_083056777.1

16. CDP-diacylglycerol synthetase (n-C14:0) (DASYN140), EC 2.7.7.41
   CTP + H+ + 1,2-ditetradecanoyl-sn-glycerol 3-phosphate -> CDP-1,2-ditetradecanoylglycerol + Diphosphate  (cytosol)
   Genes: WP_083059621.1

17. CDP-Diacylglycerol pyrophostatase (n-C14:0) (CDAPPA140), EC 3.6.1.26
   CDP-1,2-ditetradecanoylglycerol + H2O -> CMP + 2 H+ + 1,2-ditetradecanoyl-sn-glycerol 3-phosphate  (cytosol)

18. Glycerol-3-phosphate acyltransferase (C14:1) (G3PAT141), EC 2.3.1.15
   Glycerol 3-phosphate + Cis-tetradec-7-enoyl-[acyl-carrier protein] (n-C14:1) -> 1-tetradec-7-enoyl-sn-glycerol 3-phosphate + Acyl carrier protein  (cytosol)

19. 1-tetradec-7-enoyl-sn-glycerol 3-phosphate O-acyltransferase (n-C14:1) (AGPAT141), EC 2.3.1.51
   1-tetradec-7-enoyl-sn-glycerol 3-phosphate + Cis-tetradec-7-enoyl-[acyl-carrier protein] (n-C14:1) -> Acyl carrier protein + 1,2-ditetradec-7-enoyl-sn-glycerol 3-phosphate  (cytosol)
   Genes: WP_083056777.1

20. Glycerol-3-phosphate acyltransferase (C16:0) (G3PAT160), EC 2.3.1.15
   Glycerol 3-phosphate + Palmitoyl-ACP (n-C16:0ACP) -> 1-hexadecanoyl-sn-glycerol 3-phosphate + Acyl carrier protein  (cytosol)
   Genes: WP_083057874.1

21. 1-hexadecanoyl-sn-glycerol 3-phosphate O-acyltransferase (n-C16:0) (AGPAT160), EC 2.3.1.51
   1-hexadecanoyl-sn-glycerol 3-phosphate + Palmitoyl-ACP (n-C16:0ACP) -> Acyl carrier protein + 1,2-dihexadecanoyl-sn-glycerol 3-phosphate  (cytosol)
   Genes: WP_083055716.1 or WP_083056777.1 or WP_083057872.1 or WP_083061859.1

22. Glycerol-3-phosphate acyltransferase (C16:1) (G3PAT161), EC 2.3.1.15
   Glycerol 3-phosphate + Cis-hexadec-9-enoyl-[acyl-carrier protein] (n-C16:1) -> 1-hexadec-9-enoyl-sn-glycerol 3-phosphate + Acyl carrier protein  (cytosol)

23. 1-hexadec-7-enoyl-sn-glycerol 3-phosphate O-acyltransferase (n-C16:1) (AGPAT161), EC 2.3.1.51
   1-hexadec-9-enoyl-sn-glycerol 3-phosphate + Cis-hexadec-9-enoyl-[acyl-carrier protein] (n-C16:1) -> Acyl carrier protein + 1,2-dihexadec-9-enoyl-sn-glycerol 3-phosphate  (cytosol)
   Genes: WP_083056777.1 or WP_083061859.1

24. CDP-diacylglycerol synthetase (n-C16:1) (DASYN161), EC 2.7.7.41
   CTP + H+ + 1,2-dihexadec-9-enoyl-sn-glycerol 3-phosphate -> CDP-1,2-dihexadec-9-enoylglycerol + Diphosphate  (cytosol)
   Genes: WP_083059621.1

25. CDP-Diacylglycerol pyrophostatase (n-C16:1) (CDAPPA161), EC 3.6.1.26
   CDP-1,2-dihexadec-9-enoylglycerol + H2O -> CMP + 2 H+ + 1,2-dihexadec-9-enoyl-sn-glycerol 3-phosphate  (cytosol)

26. Glycerol-3-phosphate acyltransferase (C18:0) (G3PAT180), EC 2.3.1.15
   Glycerol 3-phosphate + Octadecanoyl-ACP (n-C18:0ACP) -> 1-octadecanoyl-sn-glycerol 3-phosphate + Acyl carrier protein  (cytosol)

27. 1-octadecanoyl-sn-glycerol 3-phosphate O-acyltransferase (n-C18:0) (AGPAT180), EC 2.3.1.51
   1-octadecanoyl-sn-glycerol 3-phosphate + Octadecanoyl-ACP (n-C18:0ACP) -> Acyl carrier protein + 1,2-dioctadecanoyl-sn-glycerol 3-phosphate  (cytosol)
   Genes: WP_083056777.1 or WP_083061859.1

28. CDP-diacylglycerol synthetase (n-C18:0) (DASYN180), EC 2.7.7.41
   CTP + H+ + 1,2-dioctadecanoyl-sn-glycerol 3-phosphate -> CDP-1,2-dioctadecanoylglycerol + Diphosphate  (cytosol)
   Genes: WP_083059621.1

29. Phosphatidylserine syntase (n-C18:0) (PSSA180), EC 2.7.8.8
   CDP-1,2-dioctadecanoylglycerol + L-Serine -> CMP + H+ + Phosphatidylserine (dioctadecanoyl, n-C18:0)  (cytosol)
   Genes: WP_083060306.1

30. Phosphatidylserine decarboxylase (n-C18:0) (PSD180), EC 4.1.1.65
   H+ + Phosphatidylserine (dioctadecanoyl, n-C18:0) -> CO2 + Phosphatidylethanolamine (dioctadecanoyl, n-C18:0)  (cytosol)
   Genes: WP_083060307.1

31. Glycerol-3-phosphate acyltransferase (C18:1) (G3PAT181), EC 2.3.1.15
   Glycerol 3-phosphate + Cis-octadec-11-enoyl-[acyl-carrier protein] (n-C18:1) -> 1-octadec-11-enoyl-sn-glycerol 3-phosphate + Acyl carrier protein  (cytosol)

32. 1-octadec-7-enoyl-sn-glycerol 3-phosphate O-acyltransferase (n-C18:1) (AGPAT181), EC 2.3.1.51
   1-octadec-11-enoyl-sn-glycerol 3-phosphate + Cis-octadec-11-enoyl-[acyl-carrier protein] (n-C18:1) -> Acyl carrier protein + 1,2-dioctadec-11-enoyl-sn-glycerol 3-phosphate  (cytosol)
   Genes: WP_083056777.1 or WP_083061859.1

33. CDP-diacylglycerol synthetase (n-C18:1) (DASYN181), EC 2.7.7.41
   CTP + H+ + 1,2-dioctadec-11-enoyl-sn-glycerol 3-phosphate -> CDP-1,2-dioctadec-11-enoylglycerol + Diphosphate  (cytosol)
   Genes: WP_083059621.1

34. CDP-Diacylglycerol pyrophostatase (n-C18:1) (CDAPPA181), EC 3.6.1.26
   CDP-1,2-dioctadec-11-enoylglycerol + H2O -> CMP + 2 H+ + 1,2-dioctadec-11-enoyl-sn-glycerol 3-phosphate  (cytosol)

35. Glycerol-3-phosphate dehydrogenase (NAD) (G3PD1), EC 1.1.1.94
   Glycerol 3-phosphate + NAD+ <-> Dihydroxyacetone phosphate + H+ + NADH  (cytosol)
   Genes: WP_083055427.1 or WP_083055786.1 or WP_083056698.1 or WP_083059193.1 or WP_083062266.1

36. 2-acyl-glycerophospho-ethanolamine acyltransferase (n-C14:0) (2AGPEAT140)
   2-Acyl-sn-glycero-3-phosphoethanolamine (n-C14:0) + ATP + Tetradecanoate (n-C14:0) -> AMP + Phosphatidylethanolamine (ditetradecanoyl, n-C14:0) + Diphosphate  (cytosol)
   Genes: WP_083056038.1

37. 2-acyl-glycerophospho-glycerol acyltransferase (n-C14:0) (2AGPGAT140)
   2-Acyl-sn-glycero-3-phosphoglycerol (n-C14:0) + ATP + Tetradecanoate (n-C14:0) -> AMP + Phosphatidylglycerol (ditetradecanoyl, n-C14:0) + Diphosphate  (cytosol)
   Genes: WP_083056038.1

38. Lysophospholipase L2 (2-acylglycerophosphotidate, n-C14:1) (LPLIPAL2A141), EC 3.1.1.5
   2-tetradec-7-enoyl-sn-glycerol 3-phosphate + H2O -> Glycerol 3-phosphate + 2 H+ + Tetradecenoate (n-C14:1)  (cytosol)

39. 2-acyl-glycerophospho-ethanolamine acyltransferase (n-C14:1) (2AGPEAT141)
   2-Acyl-sn-glycero-3-phosphoethanolamine (n-C14:1) + ATP + Tetradecenoate (n-C14:1) -> AMP + Phosphatidylethanolamine (ditetradec-7-enoyl, n-C14:1) + Diphosphate  (cytosol)
   Genes: WP_083056038.1

40. 2-acyl-glycerophospho-glycerol acyltransferase (n-C14:1) (2AGPGAT141)
   2-Acyl-sn-glycero-3-phosphoglycerol (n-C14:1) + ATP + Tetradecenoate (n-C14:1) -> AMP + Phosphatidylglycerol (ditetradec-7-enoyl, n-C14:1) + Diphosphate  (cytosol)
   Genes: WP_083056038.1

41. Lysophospholipase L2 (2-acylglycerophosphotidate, n-C16:1) (LPLIPAL2A161)
   2-hexadec-9-enoyl-sn-glycerol 3-phosphate + H2O -> Glycerol 3-phosphate + 2 H+ + Hexadecenoate (n-C16:1)  (cytosol)

42. 2-acyl-glycerophospho-ethanolamine acyltransferase (n-C16:1) (2AGPEAT161)
   2-Acyl-sn-glycero-3-phosphoethanolamine (n-C16:1) + ATP + Hexadecenoate (n-C16:1) -> AMP + Phosphatidylethanolamine (dihexadec-9enoyl, n-C16:1) + Diphosphate  (cytosol)
   Genes: WP_083056038.1

43. 2-acyl-glycerophospho-glycerol acyltransferase (n-C16:1) (2AGPGAT161)
   2-Acyl-sn-glycero-3-phosphoglycerol (n-C16:1) + ATP + Hexadecenoate (n-C16:1) -> AMP + Phosphatidylglycerol (dihexadec-9-enoyl, n-C16:1) + Diphosphate  (cytosol)
   Genes: WP_083056038.1

44. Lysophospholipase L2 (2-acylglycerophosphotidate, n-C18:0) (LPLIPAL2A180), EC 3.1.1.5
   2-octadecanoyl-sn-glycerol 3-phosphate + H2O -> Glycerol 3-phosphate + 2 H+ + Octadecanoate (n-C18:0)  (cytosol)

45. 2-acyl-glycerophospho-ethanolamine acyltransferase (n-C18:0) (2AGPEAT180), EC 2.3.1.40
   2-Acyl-sn-glycero-3-phosphoethanolamine (n-C18:0) + ATP + Octadecanoate (n-C18:0) -> AMP + Phosphatidylethanolamine (dioctadecanoyl, n-C18:0) + Diphosphate  (cytosol)
   Genes: WP_083056038.1

46. 2-acyl-glycerophospho-glycerol acyltransferase (n-C18:0) (2AGPGAT180)
   2-Acyl-sn-glycero-3-phosphoglycerol (n-C18:0) + ATP + Octadecanoate (n-C18:0) -> AMP + Phosphatidylglycerol (dioctadecanoyl, n-C18:0) + Diphosphate  (cytosol)
   Genes: WP_083056038.1

47. Lysophospholipase L2 (2-acylglycerophosphotidate, n-C18:1) (LPLIPAL2A181)
   2-octadec-11-enoyl-sn-glycerol 3-phosphate + H2O -> Glycerol 3-phosphate + 2 H+ + Octadecenoate (n-C18:1)  (cytosol)

48. 2-acyl-glycerophospho-ethanolamine acyltransferase (n-C18:1) (2AGPEAT181)
   2-Acyl-sn-glycero-3-phosphoethanolamine (n-C18:1) + ATP + Octadecenoate (n-C18:1) -> AMP + Phosphatidylethanolamine (dioctadec-11-enoyl, n-C18:1) + Diphosphate  (cytosol)
   Genes: WP_083056038.1

49. 2-acyl-glycerophospho-glycerol acyltransferase (n-C18:1) (2AGPGAT181)
   2-Acyl-sn-glycero-3-phosphoglycerol (n-C18:1) + ATP + Octadecenoate (n-C18:1) -> AMP + Phosphatidylglycerol (dioctadec-11-enoyl, n-C18:1) + Diphosphate  (cytosol)
   Genes: WP_083056038.1

50. Lysophospholipase L2 (2-acylglycerophosphoethanolamine, n-C16:0) (LPLIPAL2E160), EC 3.1.1.5
   2-Acyl-sn-glycero-3-phosphoethanolamine (n-C16:0) + H2O -> Sn-Glycero-3-phosphoethanolamine + H+ + Hexadecanoate (n-C16:0)  (cytosol)
   Genes: WP_083060985.1

51. Glycerophosphodiester phosphodiesterase (Glycerophosphoethanolamine) (GPDDA2), EC 3.1.4.46
   Sn-Glycero-3-phosphoethanolamine + H2O -> Ethanolamine + Glycerol 3-phosphate + H+  (cytosol)
   Genes: WP_083060638.1

52. 2-acyl-glycerophospho-ethanolamine acyltransferase (n-C16:0) (2AGPEAT160), EC 2.3.1.40
   2-Acyl-sn-glycero-3-phosphoethanolamine (n-C16:0) + ATP + Hexadecanoate (n-C16:0) -> AMP + Phosphatidylethanolamine (dihexadecanoyl, n-C16:0) + Diphosphate  (cytosol)
   Genes: WP_083056038.1

53. 2-acyl-glycerophospho-glycerol acyltransferase (n-C16:0) (2AGPGAT160)
   2-Acyl-sn-glycero-3-phosphoglycerol (n-C16:0) + ATP + Hexadecanoate (n-C16:0) -> AMP + Phosphatidylglycerol (dihexadecanoyl, n-C16:0) + Diphosphate  (cytosol)
   Genes: WP_083056038.1

54. Lysophospholipase L2 (2-acylglycerophosphoethanolamine, n-C18:0) (LPLIPAL2E180), EC 3.1.1.5
   2-Acyl-sn-glycero-3-phosphoethanolamine (n-C18:0) + H2O -> Sn-Glycero-3-phosphoethanolamine + H+ + Octadecanoate (n-C18:0)  (cytosol)
   Genes: WP_083060985.1

55. Phospholipase A1 (phosphatidate, n-C14:0) (periplasm) (PLIPA1A140pp), EC 3.1.1.32
   H2O + 1,2-ditetradecanoyl-sn-glycerol 3-phosphate -> 2-tetradecanoyl-sn-glycerol 3-phosphate + Tetradecanoate (n-C14:0)  (periplasm)

56. Phospholipase A1 (phosphatidate, n-C14:1) (periplasm) (PLIPA1A141pp), EC 3.1.1.32
   H2O + 1,2-ditetradec-7-enoyl-sn-glycerol 3-phosphate -> 2-tetradec-7-enoyl-sn-glycerol 3-phosphate + Tetradecenoate (n-C14:1)  (periplasm)

57. Phospholipase A1 (phosphatidate, n-C16:1) (periplasm) (PLIPA1A161pp)
   H2O + 1,2-dihexadec-9-enoyl-sn-glycerol 3-phosphate -> 2-hexadec-9-enoyl-sn-glycerol 3-phosphate + Hexadecenoate (n-C16:1)  (periplasm)

58. Phospholipase A1 (phosphatidate, n-C18:0) (periplasm) (PLIPA1A180pp), EC 3.1.1.32
   H2O + 1,2-dioctadecanoyl-sn-glycerol 3-phosphate -> 2-octadecanoyl-sn-glycerol 3-phosphate + Octadecanoate (n-C18:0)  (periplasm)

59. Phospholipase A1 (phosphatidate, n-C18:1) (periplasm) (PLIPA1A181pp)
   H2O + 1,2-dioctadec-11-enoyl-sn-glycerol 3-phosphate -> 2-octadec-11-enoyl-sn-glycerol 3-phosphate + Octadecenoate (n-C18:1)  (periplasm)

60. Phospholipase A1 (phosphatidylethanolamine, n-C12:0) (periplasm) (PLIPA1E120pp)
   H2O + Phosphatidylethanolamine (didodecanoyl, n-C12:0) -> 2-Acyl-sn-glycero-3-phosphoethanolamine (n-C12:0) + Dodecanoate (n-C12:0) + H+  (periplasm)

61. Phospholipase A1 (phosphatidylethanolamine, n-C14:0) (periplasm) (PLIPA1E140pp)
   H2O + Phosphatidylethanolamine (ditetradecanoyl, n-C14:0) -> 2-Acyl-sn-glycero-3-phosphoethanolamine (n-C14:0) + H+ + Tetradecanoate (n-C14:0)  (periplasm)

62. Phospholipase A1 (phosphatidylethanolamine, n-C14:1) (periplasm) (PLIPA1E141pp)
   H2O + Phosphatidylethanolamine (ditetradec-7-enoyl, n-C14:1) -> 2-Acyl-sn-glycero-3-phosphoethanolamine (n-C14:1) + H+ + Tetradecenoate (n-C14:1)  (periplasm)

63. Phospholipase A1 (phosphatidylethanolamine, n-C16:0) (periplasm) (PLIPA1E160pp), EC 3.1.1.32
   H2O + Phosphatidylethanolamine (dihexadecanoyl, n-C16:0) -> 2-Acyl-sn-glycero-3-phosphoethanolamine (n-C16:0) + H+ + Hexadecanoate (n-C16:0)  (periplasm)

64. Phospholipase A1 (phosphatidylethanolamine, n-C16:1) (periplasm) (PLIPA1E161pp)
   H2O + Phosphatidylethanolamine (dihexadec-9enoyl, n-C16:1) -> 2-Acyl-sn-glycero-3-phosphoethanolamine (n-C16:1) + H+ + Hexadecenoate (n-C16:1)  (periplasm)

65. Phospholipase A1 (phosphatidylethanolamine, n-C18:0) (periplasm) (PLIPA1E180pp), EC 3.1.1.32
   H2O + Phosphatidylethanolamine (dioctadecanoyl, n-C18:0) -> 2-Acyl-sn-glycero-3-phosphoethanolamine (n-C18:0) + H+ + Octadecanoate (n-C18:0)  (periplasm)

66. Phospholipase A1 (phosphatidylethanolamine, n-C18:1) (periplasm) (PLIPA1E181pp)
   H2O + Phosphatidylethanolamine (dioctadec-11-enoyl, n-C18:1) -> 2-Acyl-sn-glycero-3-phosphoethanolamine (n-C18:1) + H+ + Octadecenoate (n-C18:1)  (periplasm)

67. Phospholipase A1 (phosphatidylglycerol, n-C12:0) (periplasm) (PLIPA1G120pp)
   H2O + Phosphatidylglycerol (didodecanoyl, n-C12:0) -> 2-Acyl-sn-glycero-3-phosphoglycerol (n-C12:0) + Dodecanoate (n-C12:0) + H+  (periplasm)

68. Phospholipase A1 (phosphatidylglycerol, n-C14:0) (periplasm) (PLIPA1G140pp)
   H2O + Phosphatidylglycerol (ditetradecanoyl, n-C14:0) -> 2-Acyl-sn-glycero-3-phosphoglycerol (n-C14:0) + H+ + Tetradecanoate (n-C14:0)  (periplasm)

69. Phospholipase A1 (phosphatidylglycerol, n-C14:1) (periplasm) (PLIPA1G141pp)
   H2O + Phosphatidylglycerol (ditetradec-7-enoyl, n-C14:1) -> 2-Acyl-sn-glycero-3-phosphoglycerol (n-C14:1) + H+ + Tetradecenoate (n-C14:1)  (periplasm)

70. Phospholipase A1 (phosphatidylglycerol, n-C16:0) (periplasm) (PLIPA1G160pp)
   H2O + Phosphatidylglycerol (dihexadecanoyl, n-C16:0) -> 2-Acyl-sn-glycero-3-phosphoglycerol (n-C16:0) + H+ + Hexadecanoate (n-C16:0)  (periplasm)

71. Phospholipase A1 (phosphatidylglycerol, n-C16:1) (periplasm) (PLIPA1G161pp)
   H2O + Phosphatidylglycerol (dihexadec-9-enoyl, n-C16:1) -> 2-Acyl-sn-glycero-3-phosphoglycerol (n-C16:1) + H+ + Hexadecenoate (n-C16:1)  (periplasm)

72. Phospholipase A1 (phosphatidylglycerol, n-C18:0) (periplasm) (PLIPA1G180pp)
   H2O + Phosphatidylglycerol (dioctadecanoyl, n-C18:0) -> 2-Acyl-sn-glycero-3-phosphoglycerol (n-C18:0) + H+ + Octadecanoate (n-C18:0)  (periplasm)

73. Phospholipase A1 (phosphatidylglycerol, n-C18:1) (periplasm) (PLIPA1G181pp)
   H2O + Phosphatidylglycerol (dioctadec-11-enoyl, n-C18:1) -> 2-Acyl-sn-glycero-3-phosphoglycerol (n-C18:1) + H+ + Octadecenoate (n-C18:1)  (periplasm)

74. Phospholipase A2 (phosphatidate, n-C12:0) (periplasm) (PLIPA2A120pp), EC 3.1.1.4
   H2O + 1,2-didodecanoyl-sn-glycerol 3-phosphate -> 1-dodecanoyl-sn-glycerol 3-phosphate + Dodecanoate (n-C12:0) + H+  (periplasm)

75. Lysophospholipase L1 (2-acylglycerophosphotidate, n-C12:0) (periplasm) (LPLIPAL1A120pp), EC 3.1.1.5
   1-dodecanoyl-sn-glycerol 3-phosphate + H2O -> Dodecanoate (n-C12:0) + Glycerol 3-phosphate + H+  (periplasm)

76. CDP-Diacylglycerol pyrophostatase (C16:0, C19:0) (CDAPPA160190)
   H2O + Cdp diacylglycerol (C16:0, C19:0) -> CMP + 2 H+ + 1,2-sn-glycerol 3-phosphate  (cytosol)

77. CDP-diacylglycerol synthetase (C16:0, C19:0) (DASYN160190)
   CTP + H+ + 1,2-sn-glycerol 3-phosphate -> Diphosphate + Cdp diacylglycerol (C16:0, C19:0)  (cytosol)
   Genes: WP_083060838.1

78. CDAPPA190
   H2O + Cdp diacylglycerol (C19:0, C19:0) -> CMP + 2 H+ + 1,2-sn-glycerol 3-phosphate  (cytosol)

79. DASYN190190
   CTP + H+ + 1,2-sn-glycerol 3-phosphate -> Diphosphate + Cdp diacylglycerol (C19:0, C19:0)  (cytosol)
   Genes: WP_083060838.1